Glycine biosynthesis in Streptomyces vinaceus

Class: Amino-acid biosynthesis. Proteins placed by automatic annotation (unreviewed entries).

Sub-pathway: glycine from L-serine
Step 1 of 1: glycine hydroxymethyltransferase (EC 2.1.2.1). Genes: glyA (CP980_10685, A0A5J6J3M1), glyA (CP980_13240, A0A5J6J516), glyA (CP980_10130, A0A5J6J9C9)
  (6R)-5,10-methylene-5,6,7,8-tetrahydrofolate + glycine + H2O = (6S)-5,6,7,8-tetrahydrofolate + L-serine [RHEA:15481]
